Tetrahydrofolate biosynthesis in Tunturiibacter empetritectus

Class: Cofactor biosynthesis. Proteins placed by automatic annotation (unreviewed entries).

Sub-pathway: 7,8-dihydrofolate from 2-amino-4-hydroxy-6-hydroxymethyl-7,8-dihydropteridine diphosphate and 4-aminobenzoate
Step 1 of 2: dihydropteroate synthase (EC 2.5.1.15). Genes: HDF08_004196 (A0A852VK04)
  (7,8-dihydropterin-6-yl)methyl diphosphate + 4-aminobenzoate = 7,8-dihydropteroate + diphosphate [RHEA:19949]

Not placed at a step:
Other members. Genes: HDF08_003854 (A0A852VNU6)
